A KEGG organism pathway
Organism: Methyloradius palustris (Prokaryotes > Bacteria > Betaproteobacteria > Methyloradius)
Projected from a reference pathway through KEGG orthologs, so not all of it need apply to this organism.
Only part of this genome's gene assignments is listed here.

[Reactions]
- L-Tyrosine <=> 3-(4-Hydroxyphenyl)pyruvate. L-Tyrosine + 2-Oxoglutarate <=> 3-(4-Hydroxyphenyl)pyruvate + L-Glutamate (R00734, EC 2.6.1.1, 2.6.1.9). Catalysed by aspartate aminotransferase: aspC (ZMTM_14540); histidinol-phosphate aminotransferase: hisC (ZMTM_02450), hisC2 (ZMTM_11570).
- Prephenate => 3-(4-Hydroxyphenyl)pyruvate. Prephenate + NAD+ <=> 3-(4-Hydroxyphenyl)pyruvate + CO2 + NADH + H+ (R01728, EC 1.3.1.12). Catalysed by prephenate dehydrogenase: ZMTM_09850.

Name of this pathway: Novobiocin biosynthesis - Methyloradius palustris
KEGG pathway mpau00401
Class: Metabolism > Biosynthesis of other secondary metabolites
